One subsystem of AGORA2 Paraprevotella clara YIT 11840, a genome-scale metabolic model of Paraprevotella clara YIT 11840, version 2.01: 3 reactions and 3 genes.
Reactions are grouped by the subsystem they have in other AGORA2 strains.

1. Acetyl Coenzyme A Carboxylase, EC 6.4.1.2
   Acetyl-CoA + ATP + Bicarbonate => ADP + H+ + Malonyl-CoA + phosphate  (cytoplasm)
   Genes: 762968.3.peg.587

2. Malonyl Coenzyme A-Acp Transacylase, EC 2.3.1.85
   acyl carrier protein + Malonyl-CoA <=> CoA + Malonyl-[acyl-carrier protein]  (cytoplasm)
   Genes: 762968.3.peg.587

3. Acetyl Coenzyme A Acp Transacylase, EC 2.3.1.38
   acyl carrier protein + Acetyl-CoA <=> Acetyl-ACP + CoA  (cytoplasm)
   Genes: g.27713.CDS.2155 and g.27713.CDS.124

Subsystem: Fatty acid oxidation